MapMan bin: Carbohydrate metabolism > starch metabolism > biosynthesis > ISA1-ISA2 isoamylase-type starch debranching complex > component ISA1
Species: Glycine max
Database: MapMan bin assignment (PLAZA 5.0)
Identifier: 3.2.2.6.1
Parent bin: Carbohydrate metabolism > starch metabolism > biosynthesis > ISA1-ISA2 isoamylase-type starch debranching complex

Genes assigned to this bin (1):
- LOC100792587 (isoamylase 1, chloroplastic)
